Organism: Manihot esculenta
Source: MapMan bin assignment (MapMan store resource 540)

Membrane CF0 subcomplex (6):
atpF atpH atpI LOC110602979 LOC110610353 manes.05g065700

Peripheral CF1 subcomplex (6):
LOC110609980, atpE, atpB, LOC110603948, atpA, LOC110600885

Assembly (4):
- LOC110602850 (uncharacterized LOC110602850)
- LOC110609525 (protein CONSERVED ONLY IN THE GREEN LINEAGE 160, chloroplastic)
- LOC110626767 (uncharacterized LOC110626767)
- LOC110616271 (protein CONSERVED ONLY IN THE GREEN LINEAGE 160, chloroplastic)

MapMan bin: Photosynthesis > photophosphorylation > ATP synthase complex
Identifier: 1.1.9
Parent bin: Photosynthesis > photophosphorylation
Child terms with annotated genes: Photosynthesis > photophosphorylation > ATP synthase complex > membrane CF0 subcomplex (6); Photosynthesis > photophosphorylation > ATP synthase complex > peripheral CF1 subcomplex (6); Photosynthesis > photophosphorylation > ATP synthase complex > assembly (4)
